Phosphatidylethanolamine biosynthesis in Brenthis ino

Class: Phospholipid metabolism. Proteins placed by automatic annotation (unreviewed entries).

Other members. Genes: BINO364_LOCUS14908 (A0A8J9V443), BINO364_LOCUS15854 (A0A8J9WAA1)
